# DNA replication - Pandoraea faecigallinarum
KEGG pathway pfg03030
Organism: Pandoraea faecigallinarum (Prokaryotes > Bacteria > Betaproteobacteria > Pandoraea)
Derived from the reference map by orthology, which does not show that the pathway is active here.
Class: Genetic Information Processing > Replication and repair

[Genes]
* AB870_03470: DNA polymerase III subunit epsilon [K02342; EC 2.7.7.7]
* AB870_05295: ethanolamine utilization protein [K02342; EC 2.7.7.7]
* AB870_05890: DNA polymerase III subunit alpha [K02337; EC 2.7.7.7]
* AB870_20275: DNA polymerase III, subunit gamma and tau [K02343; EC 2.7.7.7]
* AB870_00690: DNA polymerase III subunit delta' [K02341; EC 2.7.7.7]
* AB870_08150: DNA polymerase III subunit delta [K02340; EC 2.7.7.7]
* AB870_17265: DNA polymerase III subunit chi [K02339; EC 2.7.7.7]
* AB870_11505: DNA polymerase III subunit beta [K02338; EC 2.7.7.7]
* AB870_21205: replicative DNA helicase [K02314; EC 5.6.2.3]
* AB870_02880: DNA primase [K02316; EC 2.7.7.101]
* AB870_14370: single-stranded DNA-binding protein [K03111]
* AB870_03465: ribonuclease HI [K03469; EC 3.1.26.4]
* AB870_21560: ribonuclease HII [K03470; EC 3.1.26.4]
* AB870_02950: DNA polymerase I [K02335; EC 2.7.7.7]
* ligA (AB870_21465): DNA ligase (NAD(+)) LigA [K01972; EC 6.5.1.2]
